Organism: Elaeis guineensis
Source: PlantRegMap (part 1 of 2)
Method: promoter scan with the factor's binding motif, no further support

Genes with the motif in their promoter (2885):
LOC105041578, LOC105044199, LOC105047154, LOC105041248, LOC105045128, LOC105041715, LOC105055430, LOC105044457, LOC105049710, LOC105047163, LOC105060101, LOC105048184, LOC105053003, LOC105051187, LOC105040302, LOC105060957, LOC105041973, LOC105053022, TRNAI-AAU, LOC105048464, LOC105043869, LOC105039318, LOC105051105, LOC105045745, LOC105034029,
LOC105036155, LOC105038308, LOC105052444, LOC105048559, LOC105050165, LOC105044040, LOC105052957, LOC105037929, LOC105050902, LOC105057970, LOC105032931, LOC105046289, LOC105039702, LOC105054474, LOC105049259, LOC105059168, LOC105046530, LOC105051037, LOC105056917, LOC105054196, LOC105051986, TRNAT-CGU, LOC105054824, LOC105056441, LOC105060523,
LOC105053336, LOC105061570, LOC105037357, LOC105055448, LOC105052912, LOC105057842, LOC105043973, LOC105053917, LOC105055311, LOC105040453, LOC105060798, LOC105041660, LOC105047183, LOC105045378, LOC105048327, LOC105050391, LOC105061245, LOC105046228, LOC105059326, LOC105034537, LOC105061058, LOC105042819, LOC105053028, LOC105050108, LOC105053425,
LOC105034041, LOC105044791, LOC105039140, LOC105032783, LOC105038139, LOC105046508, psbN, LOC105033991, LOC105047338, LOC105041440, LOC105055509, LOC105042214, LOC105045236, LOC105060642, LOC105043289, LOC105061564, LOC105060022, LOC105055797, TRNAM-CAU, LOC105055184, LOC105051341, LOC105057632, LOC105045766, LOC105040723, LOC105044591,
LOC105049515, LOC105055527, LOC105039194, LOC105049527, LOC105054649, LOC105045609, LOC105052328, LOC105050741, LOC105047006, LOC105055574, LOC105047354, LOC105038154, LOC105036571, LOC105052383, LOC105035502, LOC105052882, LOC105038673, LOC105042584, LOC105035978, LOC105052465, LOC105045818, LOC105038913, LOC105057473, LOC105056927, LOC105037873,
LOC105036635, LOC105042414, LOC105039659, LOC105051145, LOC105037033, LOC105039336, LOC105060318, LOC105043547, LOC105033831, psbF, LOC105050710, LOC105049563, LOC105055683, LOC105044097, LOC105045270, LOC105051963, LOC105059198, LOC105047700, LOC105054760, LOC105036197, LOC105061289, LOC105059750, LOC105053481, LOC105048760, LOC105052665,
LOC105041709, LOC105036419, LOC105053108, LOC105035507, LOC105045121, LOC105044028, LOC105043241, LOC105039412, LOC105055813, LOC105045408, LOC105048424, LOC105060940, LOC105046102, LOC105041441, LOC105042222, LOC105043521, LOC105060348, LOC105043551, LOC105050093, LOC105044202, LOC105053234, LOC105032852, LOC105034593, LOC105039868, LOC105045022,
LOC105052681, LOC105051750, LOC105040518, LOC105038265, LOC105056305, LOC105058555, LOC105036306, LOC105034086, LOC105059063, LOC105036377, LOC105046827, LOC105055834, LOC105058829, LOC105059519, LOC105041100, LOC105036903, LOC105040584, LOC105059598, LOC105032600, LOC105060679, LOC105038399, LOC105039177, LOC105039821, LOC105048788, LOC105061001,
LOC105035025, LOC105051371, LOC105058186, LOC105046268, LOC105032308, LOC105035587, LOC105050349, LOC105048005, LOC105057342, LOC105048017, LOC105050305, LOC105058207, LOC105055873, LOC105045073, LOC105057328, LOC105060023, LOC105053463, LOC105033659, LOC105033598, LOC105054177, LOC105032705, LOC105058770, LOC105052640, LOC105052335, LOC105056752,
LOC105052070, LOC105039574, LOC105044034, LOC105056933, LOC105040499, LOC105044596, LOC105057607, LOC105043514, LOC105032903, LOC105038176, LOC105053138, LOC105040607, LOC105061106, LOC105058004, LOC105045442, LOC105058982, LOC105058061, LOC105048659, LOC105047948, LOC105046384, LOC105040703, LOC105042809, LOC105054337, LOC105037447, LOC105058177,
LOC105060422, LOC105052748, LOC105060557, LOC105035040, LOC105052822, LOC105055513, LOC105057327, LOC105050174, LOC105054077, LOC105043500, LOC105053364, LOC105035006, LOC105050149, LOC105051843, LOC105046822, LOC105046459, LOC105043633, LOC105033909, LOC105050590, LOC105051170, LOC105045566, LOC105052466, LOC105045309, LOC105058507, LOC105052472,
LOC105051831, LOC105040708, LOC105049848, LOC105042361, LOC105061264, LOC105037932, LOC105039375, LOC105040345, LOC105034938, LOC105055212, LOC105057002, LOC105061139, LOC105052716, LOC105033022, LOC105060376, LOC105035384, LOC105039476, LOC105053171, LOC105056634, LOC105057587, LOC105044967, LOC105038202, LOC105057814, LOC105051931, LOC105053177,
LOC105045812, LOC105052865, LOC105042165, LOC105038238, LOC105033626, LOC105035516, LOC105049610, LOC105047132, LOC105037372, LOC105055375, LOC105044936, LOC105057081, LOC105047677, LOC105044066, LOC105052305, TRNAR-CCU, LOC105054164, LOC105058589, LOC105041587, LOC105053361, LOC105046942, LOC105042509, LOC105060909, LOC105034301, LOC105039326,
LOC105043209, LOC105044333, LOC105043603, LOC105057831, LOC105046144, LOC105053324, LOC105038077, LOC105059975, LOC105048778, LOC105037206, LOC105040811, LOC105060198, LOC105052509, LOC105043464, LOC105049483, LOC105056453, LOC105061310, LOC105039990, LOC105035796, LOC105041028, LOC105045565, LOC105039380, LOC105043104, LOC105056090, LOC105038831,
LOC105035824, LOC105048954, LOC105040957, LOC105033363, LOC105040161, LOC105045733, LOC105046944, LOC105045663, LOC105059925, LOC105050199, LOC105054670, LOC105051352, LOC105036744, LOC105052396, TRNAR-UCU, LOC105052522, LOC105036198, LOC105033532, LOC105060495, LOC105053734, LOC105054152, LOC105040308, LOC105031929, LOC105049804, LOC105045017,
LOC105049922, LOC105051966, LOC105053992, LOC105033861, LOC105055562, LOC105046202, LOC105043518, LOC105042745, LOC105057055, LOC105036680, LOC105042113, LOC105034001, LOC105048707, LOC105053191, LOC105041723, LOC105038422, LOC105036974, LOC105045915, LOC105059934, LOC105047402, LOC105047870, LOC105044817, LOC105038221, LOC105038643, LOC105053588,
LOC105053232, LOC105058341, LOC105048742, LOC105053810, LOC105035550, LOC105046222, LOC105047819, LOC105045473, LOC105059021, LOC105043997, LOC105051596, LOC105056006, LOC105033746, LOC105053611, LOC105060024, LOC105043187, LOC105053141, LOC105033160, LOC105053263, LOC105046841, LOC105038342, LOC105050140, LOC105041017, TRNAL-CAA, LOC105032386,
LOC105060241, LOC105040284, LOC105043709, LOC105038641, LOC105042104, LOC105053791, LOC105056950, LOC105040672, LOC105033391, LOC105045850, LOC105049222, LOC105048333, LOC105059380, LOC105047869, LOC105038742, LOC105040088, LOC105043643, LOC105056552, LOC105049446, LOC105033301, LOC105060249, LOC105036709, LOC105040918, LOC105040519, LOC105032863,
LOC105037893, LOC105038736, LOC105056225, LOC105033375, LOC105041345, LOC105054161, LOC105052888, LOC105036671, LOC105035512, LOC105047992, LOC105050561, LOC105056692, LOC105035198, LOC105061077, LOC105059955, LOC105042161, LOC105047896, LOC105055751, LOC105044978, LOC105049874, LOC105038319, LOC105040627, LOC105040238, LOC105045388, LOC105058793,
LOC105047214, LOC105044508, LOC105040455, LOC105058056, LOC105056287, LOC105051262, LOC105050678, LOC105053589, LOC105057349, LOC105046019, LOC105047850, LOC105044338, LOC105033427, LOC105032510, LOC105037340, LOC105058599, LOC105034519, LOC105052595, LOC105054165, LOC105044877, LOC105035082, LOC105050076, LOC105055895, LOC105058550, LOC105050323,
LOC105032123, LOC105040712, LOC105054403, LOC105054477, LOC105035114, LOC105059910, LOC105032673, LOC105032922, LOC105032586, LOC105054408, LOC105047715, LOC105034523, LOC105055083, LOC105034264, LOC105033761, LOC105047836, LOC105032969, LOC105049680, LOC105061367, LOC105054665, LOC105059776, LOC105056242, cemA, LOC105035536, LOC105049611,
LOC105059648, LOC105052085, LOC105047796, LOC105041909, LOC105039056, LOC105052351, LOC105046640, LOC105055306, LOC105036914, LOC105058025, LOC105044272, LOC105060695, LOC105052402, LOC105054972, LOC105051236, LOC105053329, LOC105033762, LOC105044546, LOC105044519, LOC105050893, LOC105054355, LOC105059473, LOC105045409, LOC105061157, LOC105056559,
LOC105036876, LOC105056513, LOC105037549, LOC105046692, LOC105035120, LOC105054179, LOC105050478, LOC105059652, LOC105034587, LOC105043028, LOC105042177, LOC105053270, LOC105045556, LOC105044030, LOC105045346, LOC105052651, LOC105046560, LOC105039501, LOC105040209, LOC105035611, LOC105051548, LOC105056023, LOC105045734, LOC105045875, LOC105050469,
LOC105060796, LOC105042879, LOC105060342, LOC105060967, LOC105032321, LOC105058735, LOC105058128, TRNAV-AAC, LOC105046650, LOC105054693, LOC105049860, LOC105034554, LOC105036996, LOC105054065, LOC105045185, LOC105042762, LOC105053367, LOC105061469, LOC105034100, LOC105045507, LOC105041412, LOC105060958, LOC105041396, LOC105058519, LOC105055841,
LOC105034592, LOC105038900, LOC105052648, LOC105032995, LOC105037482, LOC105061142, LOC105049767, LOC105046159, LOC105057156, LOC105034721, LOC105048341, LOC105037199, LOC105055995, LOC105051251, LOC105042530, LOC105047131, LOC105046075, LOC105040734, LOC105040588, LOC105058162, LOC105045979, LOC105057809, LOC105038368, trnW-CCA, LOC105060858,
LOC105053568, LOC105053853, LOC105049460, LOC105060357, LOC105058005, LOC105061505, LOC105044403, LOC105033562, LOC105046953, LOC105059222, LOC105038523, LOC105054377, LOC105056913, LOC105061509, LOC105034969, LOC105049255, LOC105045406, LOC105047570, LOC105061550, LOC105040463, LOC105032869, LOC105036905, LOC105053245, LOC105037544, LOC105048070,
LOC105036630, LOC105042112, LOC105032725, LOC105057777, LOC105047036, LOC105033451, LOC105056895, LOC105042290, LOC105038192, LOC105049286, LOC105057237, LOC105051178, LOC105042312, LOC105046796, LOC105052232, LOC105037689, LOC105040911, LOC105054584, LOC105057044, LOC105043976, LOC105049904, LOC105037420, LOC105045817, LOC105044310, LOC105057352,
LOC105057527, LOC105050952, LOC105041781, LOC105055476, LOC105039513, LOC105050270, LOC105036759, LOC105045490, LOC105032805, LOC105041371, LOC105052782, LOC105042175, LOC105050688, LOC105059148, LOC105048394, LOC105049763, LOC105060114, LOC105054431, LOC105045865, LOC105037119, LOC105051552, LOC105052738, LOC105051960, LOC105051530, LOC105032612,
LOC105046125, LOC105036659, LOC105036450, LOC105057245, LOC105056710, LOC105049901, LOC105035825, LOC105041554, LOC105053199, LOC105050786, LOC105052671, LOC105058542, LOC105055298, LOC105049644, LOC105054640, LOC105054801, LOC105058709, LOC105051959, LOC105049362, LOC105043871, LOC105032158, LOC105044373, LOC105060814, LOC105047861, LOC105034297,
LOC105046456, LOC105034082, LOC105033019, LOC105039238, LOC105058455, LOC105051557, LOC105061098, LOC105060973, LOC105031936, LOC105034461, LOC105061237, LOC105033753, LOC105049677, LOC105045844, LOC105053170, LOC105044209, LOC105032735, LOC105045402, LOC105058689, LOC105049452, LOC105059372, LOC105059447, LOC105035301, LOC105033039, LOC105048878,
LOC105041216, LOC105036696, LOC105045675, LOC105042593, LOC105060263, LOC105032205, LOC105057250, LOC105060046, LOC105034883, LOC105038868, LOC105055534, LOC105042579, LOC105053347, LOC105045861, LOC105053748, LOC105040226, LOC105047670, LOC105050309, LOC105049495, LOC105047389, LOC105046157, LOC105052805, LOC105050324, LOC105043355, LOC105046830,
LOC105036727, LOC105041613, LOC105048122, LOC105049973, LOC105052534, LOC105049096, LOC105049074, LOC105046421, LOC105055120, LOC105044031, LOC105049370, LOC105038656, LOC105038832, LOC105055195, LOC105051151, LOC105052058, LOC105052984, LOC105037066, LOC105060479, LOC105046385, LOC105035779, LOC105051241, LOC105060397, LOC105049949, LOC105035320,
LOC105044233, LOC105033990, LOC105059049, LOC105058048, LOC105033567, TRNAG-GCC, LOC105040142, LOC105037085, LOC105052919, LOC105037937, LOC105057778, LOC105043032, LOC105059932, LOC105047947, LOC105051575, LOC105060632, LOC105048538, LOC105042656, LOC105039205, LOC105044145, LOC105037474, LOC105046730, LOC105052110, LOC105060874, LOC105048179,
LOC105047527, LOC105037847, LOC105056088, LOC105037324, LOC105055093, LOC105049633, LOC105036184, LOC105034491, LOC105056064, LOC105033076, LOC105059639, LOC105039256, LOC105056082, LOC105046870, LOC105042882, LOC105032109, LOC105043874, LOC105034729, LOC105056928, LOC105045340, LOC105043906, LOC105043337, trnR-ACG, LOC105034337, LOC105047009,
LOC105046631, LOC105032497, LOC105049202, LOC105033360, LOC105046148, LOC105053667, LOC105054373, LOC105043203, LOC105035947, LOC105032646, LOC105059001, LOC105042823, trnV-UAC, LOC105036566, LOC105035735, LOC105054186, LOC105051043, TRNAS-CGA, LOC105058985, LOC105050179, LOC105040190, LOC105044995, LOC105046978, LOC105051517, LOC105032733,
LOC105060489, LOC105042581, LOC105048126, LOC105042650, LOC105056831, LOC105043019, LOC105056203, LOC105037161, LOC105045249, LOC105043563, LOC105049983, LOC105046233, LOC105035411, LOC105052778, LOC105045933, LOC105042316, LOC105044152, LOC105058234, LOC105056645, LOC105055687, LOC105045433, LOC105039576, LOC105032548, LOC105059641, LOC105059698,
LOC105037054, LOC105039520, LOC105047515, LOC105061174, LOC105058255, LOC105034407, LOC105049209, psbE, LOC105047764, LOC105055891, LOC105061422, LOC105058685, LOC105049626, LOC105044122, LOC105032235, LOC105041924, LOC105040571, LOC105040036, LOC105049261, LOC105050430, LOC105036127, LOC105057426, LOC105048863, LOC105048247, LOC105045650,
LOC105041002, LOC105054844, LOC105038087, LOC105040025, LOC105058956, LOC105051057, LOC105056138, LOC105046005, LOC105043607, LOC105044185, LOC105053685, LOC105036812, LOC105042731, LOC105037348, LOC105048180, LOC105036217, LOC105051053, LOC105043768, LOC105048412, LOC105038325, LOC105052947, LOC105059941, LOC105054002, LOC105044170, LOC105037671,
LOC105041670, LOC105051381, LOC105041361, LOC105060715, LOC105034340, LOC105058649, LOC105045010, LOC105055655, LOC105044751, LOC105032516, LOC105045274, LOC105049153, LOC105042076, LOC105054295, LOC105056561, LOC105043742, trnE-UUC, LOC105038487, LOC105052447, LOC105060884, LOC105045246, LOC105049650, TRNAD-GUC, LOC105053407, LOC105049523,
LOC105034030, LOC105056908, LOC105045855, LOC105031968, LOC105032373, LOC105042271, LOC105058789, LOC105036283, LOC105047416, LOC105049260, LOC105050606, LOC105041418, LOC105053109, LOC105048545, LOC105041266, LOC105038367, LOC105040239, LOC105043689, LOC105054921, LOC105054461, LOC105036468, LOC105049623, LOC105044555, LOC105039809, LOC105055362,
LOC105049275, LOC105038872, LOC105043732, LOC105050207, LOC105043528, LOC105042689, LOC105054489, LOC105056524, LOC105045314, LOC105051967, LOC105051905, LOC105051773, LOC105051295, LOC105052200, LOC105058121, LOC105045286, LOC105049041, LOC105032026, LOC105049589, LOC105047516, LOC105057209, LOC105053996, LOC105035504, LOC105043276, LOC105058543,
LOC105055395, LOC105035542, LOC105059538, LOC105050395, LOC105047256, ndhB, LOC105049299, LOC105043094, LOC105056910, LOC105048097, LOC105051736, LOC105050931, LOC105048388, LOC105043000, LOC105051784, LOC105055214, LOC105057761, LOC105038969, LOC105043875, LOC105038840, LOC105049528, LOC105055037, LOC105052245, LOC105038514, LOC105048270,
LOC105057601, LOC105037043, LOC105037244, LOC105036846, LOC105053848, LOC105044062, LOC105050360, LOC105051890, LOC105032534, LOC105056436, LOC105060452, LOC105044741, LOC105051641, LOC105039261, LOC105054188, LOC105032483, LOC105036223, LOC105040858, LOC105035637, LOC105049050, LOC105048299, LOC105057644, LOC105052268, LOC105040523, LOC105043719,
LOC105034287, LOC105054781, LOC105034223, LOC105044060, LOC105058289, LOC105032682, LOC105037810, LOC105035569, LOC105055436, LOC105041213, LOC105056648, LOC105060502, LOC105041842, LOC105056685, LOC105047653, TRNAE-UUC, LOC105040896, LOC105045373, LOC105047794, LOC105039010, TRNAA-CGC, LOC105038046, LOC105045499, LOC105059155, LOC105039237,
LOC105055948, LOC105056304, LOC105060354, LOC105058468, LOC105059258, LOC105049203, LOC105054873, LOC105042359, LOC105059352, LOC105034492, LOC105047968, LOC105044681, LOC105046585, LOC105053827, LOC105044884, LOC105045078, LOC105038584, LOC105057611, LOC105037558, LOC105059492, LOC105060303, LOC105049725, LOC105056352, LOC105050555, LOC105035733,
LOC105043522, LOC105039878, LOC105040645, LOC105039427, LOC105058769, LOC105053817, LOC105044069, LOC105032904, LOC105036614, LOC105052551, LOC105059683, LOC105056698, LOC105051581, LOC105059255, LOC105044788, LOC105032066, LOC105057740, LOC105032127, LOC105055832, LOC105034243, LOC105040077, LOC105060363, LOC105040127, LOC105035126, LOC105059212,
LOC105035074, LOC105057179, LOC105044717, LOC105035285, LOC105049348, LOC105049254, LOC105048136, LOC105053437, LOC105055600, LOC105048297, LOC105045216, LOC105052352, LOC105044024, LOC105057048, LOC105056603, LOC105045511, LOC105058087, LOC105042201, LOC105033553, LOC105052237, LOC105058715, LOC105038421, LOC105048607, LOC105035935, LOC105032629,
LOC105059428, LOC105060880, LOC105058247, LOC105051772, LOC105049453, LOC105049281, LOC105038739, LOC105033925, LOC105059930, LOC105034781, LOC105048974, LOC105059530, LOC105056753, LOC105037805, LOC105057151, LOC105054644, LOC105036067, LOC105039751, LOC105060643, LOC105041434, LOC105054019, LOC105038779, LOC105049886, LOC105047070, LOC105057024,
LOC105049630, LOC105053712, LOC105036983, LOC105055807, LOC105053333, LOC105057183, LOC105044853, LOC105038520, LOC105050138, LOC105056909, LOC105038555, LOC105038150, LOC105042525, LOC105042707, LOC105046672, LOC105041227, LOC105040540, LOC105038270, LOC105033213, LOC105054984, LOC105036896, LOC105058315, LOC105048606, LOC105040581, LOC105043461,
LOC105036926, LOC105046890, LOC105054559, LOC105039695, LOC105043627, LOC105042147, LOC105034241, LOC105054968, LOC105041022, LOC105057683, LOC105036361, LOC105048079, LOC105040857, LOC105041828, LOC105057865, ndhC, LOC105034477, LOC105056886, LOC105057805, LOC105034445, LOC105033940, LOC105041951, LOC105042870, LOC105049287, LOC105045692,
LOC105045102, LOC105056014, LOC105058409, LOC105055502, LOC105034121, TRNAH-GUG, LOC105049541, LOC105057463, LOC105045294, LOC105048865, LOC105039761, LOC105034834, LOC105052458, LOC105052767, LOC105042720, LOC105043909, LOC105038241, LOC105043647, LOC105040197, LOC105045015, LOC105057871, LOC105061015, LOC105053902, LOC105060446, LOC105043971,
LOC105047215, LOC105039100, LOC105053697, LOC105042408, LOC105042473, LOC105035816, LOC105044759, LOC105049634, LOC105041638, LOC105060306, LOC105040787, LOC105045819, LOC105055888, LOC105046045, LOC105038585, LOC105055711, LOC105055990, LOC105053505, LOC105050762, LOC105061173, LOC105056432, LOC105060218, LOC105048513, LOC105058385, LOC105050301,
LOC105056817, LOC105060409, LOC105040812, LOC105049049, LOC105041356, LOC105052515, LOC105034424, LOC105049072, LOC105035299, LOC105054964, LOC105043745, LOC105033662, LOC105060086, LOC105049247, LOC105046565, LOC105039984, LOC105055501, LOC105056771, LOC105035379, LOC105047010, LOC105047228, LOC105056081, LOC105047294, LOC105046905, LOC105035939,
LOC105032018, LOC105047736, LOC105037925, LOC105054426, LOC105054185, LOC105032405, LOC105050748, LOC105054866, LOC105048443, LOC105032807, LOC105058214, LOC105035715, LOC105045810, LOC105047784, LOC105042183, LOC105038069, LOC105047848, LOC105057292, LOC105046453, LOC105044684, LOC105032870, LOC105047270, LOC105061254, LOC105033256, LOC105060124,
LOC105050509, LOC105055099, LOC105054578, LOC105047682, LOC105048407, LOC105060656, LOC105059841, LOC105034962, LOC105059706, LOC105044488, LOC105045259, LOC105035096, LOC105038215, LOC105033735, LOC105060014, LOC105052061, LOC105044937, LOC105043281, LOC105039481, LOC105060338, LOC105045919, LOC105046043, LOC105034172, LOC105053800, LOC105044942,
LOC105052163, LOC105057817, LOC105053496, LOC105040116, LOC105039212, LOC105034239, LOC105032188, LOC105033371, LOC105042942, LOC105050763, LOC105041402, LOC105053809, LOC105041392, LOC105042251, LOC105046037, TRNAG-UCC, LOC105055313, LOC105058536, LOC105042686, LOC105049543, LOC105041987, LOC105039444, LOC105052764, LOC105043332, LOC105061362,
LOC105059618, LOC105048352, LOC105045454, LOC105042697, LOC105046386, LOC105055351, LOC105048751, LOC105055482, LOC105042785, LOC105055907, LOC105058920, LOC105056655, LOC105033922, LOC105036319, LOC105058527, LOC105047438, LOC105038281, LOC105045833, LOC105032936, LOC105046574, LOC105033654, LOC105055749, LOC105056108, LOC105038298, LOC105048460,
LOC105038863, LOC105031938, LOC105037614, LOC105041443, LOC105032585, LOC105036558, LOC105050642, LOC105035708, LOC105047660, LOC105060391, LOC105037646, LOC105057267, LOC105055548, LOC105055623, LOC105043960, LOC105049468, LOC105042407, LOC105050839, LOC105054943, LOC105036703, LOC105038441, LOC105059201, LOC105057872, LOC105057789, LOC105039505

Regulon: LOC105032555 targets
